Organism: Rattus norvegicus (translated from human by orthology)

Regulation collected from pathway and interaction resources:
- Diablo inhibits (majority of sources) or activates [this gene product] [BioGRID, CA1, Cui2007, DIP, DOMINO, HINT, HPRD, InnateDB, IntAct, Lit-BM-17, Macrophage, SIGNOR, SPIKE, Wang; PMID 12511567, 15178455, 17724022, 22465666, 31699976, 32447208, 10929712, 11140638, 19667203, 11140637, 11157976, 11242052, 11257230, 11257231, 11604410, 11606597, 11801603, 11927604, 12181739, 12525502, 12660240, 12865429, 14512414, 14523016, 15078891, 15200957, 15300255, 16282325, 17179183, 17686459, 21185211, 23251006, 25801170, 27927753, 33961781, 34247143, 36243803, 12121969, 15749826, 11602612, 12218061, 15280366, 15507451, 15541727, 15650747, 15781261, 19506082, 20957035, 23818254, 25246529, 27476169, 10972280, 11801595, 10929711, 11583623, 16189514]
- Diablol1 inhibits (majority of sources) or activates [this gene product] [BioGRID, CA1, Cui2007, DIP, DOMINO, HINT, HPRD, InnateDB, IntAct, Lit-BM-17, Macrophage, SIGNOR, SPIKE, Wang; PMID 12511567, 15178455, 17724022, 22465666, 31699976, 32447208, 10929712, 11140638, 19667203, 11140637, 11157976, 11242052, 11257230, 11257231, 11604410, 11606597, 11801603, 11927604, 12181739, 12525502, 12660240, 12865429, 14512414, 14523016, 15078891, 15200957, 15300255, 16282325, 17179183, 17686459, 21185211, 23251006, 25801170, 27927753, 33961781, 34247143, 36243803, 12121969, 15749826, 11602612, 12218061, 15280366, 15507451, 15541727, 15650747, 15781261, 19506082, 20957035, 23818254, 25246529, 27476169, 10972280, 11801595, 10929711, 11583623, 16189514]
- Casp3 (Caspase-3) inhibits [this gene product] [BioGRID, Cui2007, DOMINO, HINT, HPRD, InnateDB, IntAct, Lit-BM-17, SPIKE, Wang; PMID 11927604, 12624662, 16543147, 11257232, 9525868, 11157976, 11230124, 11257230, 11359776, 11447297, 12181739, 12529384, 15014070, 15200957, 15507451, 15650747, 17069460, 18723680, 19273858, 19559631, 23979166, 27927753, 33961781, 9230442, 9384571, 9545235, 12874265, 25241761, 16869888, 17291493, 18521960, 19698783, 22072751, 22815893, 23074197, 26186194, 15725726, 16189514]
- Htra2 inhibits [this gene product] [ACSN, BioGRID, Cui2007, HINT, HPRD, InnateDB, IntAct, Lit-BM-17, Macrophage, SIGNOR, SPIKE, Wang; PMID 11583623, 12815069, 12835328, 11803371, 29631059, 11602612, 11604410, 11606597, 11801603, 12865429, 15201285, 15300255, 17311912, 24698088, 28642151, 31470122, 36243803, 15200957, 15781261, 17906618, 16713569]
- Prkce acts on [this gene product] [PhosphoSite; PMID 14645242, 23749209, 26314849, 30867140, 31493422, 31842909, 32050753]
- Xaf1 inhibits [this gene product] [BioGRID, Cui2007, HINT, HPRD, InnateDB, Lit-BM-17, SIGNOR, SPIKE, Wang; PMID 22811387, 11175744, 17613533, 23323858, 12766484]
- Akt1 (RAC-alpha serine/threonine-protein kinase) activates [this gene product] [ACSN, HPRD, HPRD-phos, Lit-BM-17, PhosphoPoint, PhosphoSite, SIGNOR, SPIKE, dbPTM, iPTMnet, phosphoELM; PMID 14645242, 23640046, 25241761, 17698078]
- A6IH00 acts on [this gene product] [BioGRID, HINT, PhosphoSite, SPIKE; PMID 16887178, 22072751, 17145710]
- Raf1 activates [this gene product] [InnateDB, Lit-BM-17, SIGNOR, Wang; PMID 16964381, 19011619, 25241761]
- A0A8I6AK98 activates [this gene product] [Cui2007, HPRD, InnateDB, Lit-BM-17, PhosphoPoint, SPIKE, Wang; PMID 12048196, 16189514]
- Map3k7 (Mitogen-activated protein kinase kinase kinase 7) acts on [this gene product] [HPRD, InnateDB, PhosphoPoint, Wang; PMID 12048196, 11865055]
- Tgfbr1 acts on [this gene product] [HPRD, InnateDB, PhosphoPoint; PMID 11356828, 19531477]
- A0A8I6A1T4 activates [this gene product] [SPIKE; PMID 11943866]
- A6IC17 acts on [this gene product] [PhosphoSite, iPTMnet; PMID 22072751]
- Acvr1b acts on [this gene product] [InnateDB, PhosphoPoint; PMID 11356828]
- Acvrl1 (Activin receptor type-1-like) acts on [this gene product] [HPRD, PhosphoPoint; PMID 11356828]
- Akt3 activates [this gene product] [ACSN, Cui2007, Wang; PMID 14645242]
- Cdk1 (Cyclin-dependent kinase 1) acts on [this gene product] [PhosphoSite, Sparser; PMID 27927753]
- Gsk3b activates [this gene product] [PhosphoSite, SIGNOR; PMID 29678905]
- Nfkb1 activates [this gene product] [ACSN, Wang; PMID 17435549]
- Signalling regulators without a cited paper, each activates [this gene product]: Elk1, Hgf, Nfkb2, Rela, Tp53 [Wang]; Itga1 [Cui2007, Wang]
- Signalling regulators without a cited paper, each inhibits [this gene product]: Hnrnpa1 [Wang]
- Signalling regulators without a cited paper, each acts on [this gene product]: Pdk1 [HPRD, PhosphoSite, phosphoELM]
- Nfkb1 activates (majority of sources) or inhibits [this gene product] [KEGG, TRRUST, DoRothEA confidence A; PMID 14739605, 15041463, 15756023, 16157589, 16453001, 18223231, 18566231, 18761050, 18978816]
- Rela activates (majority of sources) or inhibits [this gene product] [KEGG, TRRUST, DoRothEA confidence A; PMID 14739605, 15041463, 15756023, 16157589, 16453001, 18223231, 18566231, 18761050, 18978816]
- A0A0G2JSI8 represses transcription of [this gene product] [TRRUST, DoRothEA confidence D; PMID 20589722]
- Gli2 induces transcription of [this gene product] [Pavlidis2021; PMID 21483830]
- Maz induces transcription of [this gene product] [GOA; PMID 25487955]
- Sp1 (Transcription factor Sp1) induces transcription of [this gene product] [ARACNe-GTEx, ExTRI, TRRUST, DoRothEA confidence A; PMID 17121920]
- Ssb regulates transcription of [this gene product] [TRRUST; PMID 10848591]
- Ssbl1 regulates transcription of [this gene product] [TRRUST; PMID 10848591]
- Yy1 induces transcription of [this gene product] [ORegAnno, DoRothEA confidence D; PMID 22951020]
- Phosphorylation at Ser40 by Cdk1 [PhosphoSite, Sparser; PMID 27927753]
- Phosphorylation at Ser87 by Akt1 [HPRD, KEA, PhosphoSite, SIGNOR, dbPTM, phosphoELM; PMID 14645242, 17698078]; Akt2 [SIGNOR; PMID 14645242]; Akt2 [SIGNOR; PMID 14645242]; Prkce [PhosphoSite]; Pdk1 [HPRD, PhosphoSite, phosphoELM]
- Binding partners, no direction known: A0A8I5ZMT9 [HuRI, IntAct; PMID 27107012, 32296183]; A0A8I5ZN75 [HINT, IntAct, Lit-BM-17, SPIKE; PMID 25260751, 19549727]; A0A8I6A3Q1 [HINT, IntAct, Lit-BM-17, SPIKE; PMID 25260751, 19549727]; A6K033 [HINT, Lit-BM-17, SPIKE; PMID 21113135, 19549727]; Birc2 [Cui2007, HINT, InnateDB, Wang; PMID 17069460, 33961781]; Chek1 [Cui2007, HPRD, InnateDB, LMPID; PMID 14759516]; Cks1b [HuRI, IntAct; PMID 25416956, 31515488, 32296183]; Cks1l [HuRI, IntAct; PMID 25416956, 31515488, 32296183]; Dynll2 [HINT, HPRD, IntAct, SPIKE; PMID 33961781, 35271311, 16189514, 31515488]; Gspt1 [BioGRID, HINT, HPRD, InnateDB, SPIKE; PMID 26172506, 12865429, 16713569]; Htra3 [HINT, IntAct; PMID 28642151, 31260151, 31470122]; Htra4 [HINT, InnateDB, IntAct; PMID 15201285, 31036715, 31470122]; Inpp5d [InnateDB, Lit-BM-17; PMID 22815893]; Lonrf1 [InnateDB, IntAct; PMID 25416956, 31515488, 32296183]; Maged1 [HPRD, Lit-BM-17, SPIKE; PMID 11546791, 24947323, 16713569]; Nek6 [InnateDB, IntAct; PMID 25416956, 31515488]; Nod2 [HINT, InnateDB; PMID 19667203, 23818254]; Notch1 [HPRD, IntAct, SPIKE; PMID 17318174]; Ntaq1 [HPRD, IntAct, SPIKE; PMID 16189514, 27107012, 31515488, 17145710]; Rbp3 [KEGG]; Rfc5 [HuRI, InnateDB, IntAct; PMID 25416956, 29892012, 31515488, 32296183]; Siva1 [InnateDB, Lit-BM-17; PMID 19584092, 22343716]; Ssx2ip [InnateDB, IntAct; PMID 25416956, 31515488]; Traf6 [HINT, HPRD, InnateDB, Lit-BM-17, SPIKE; PMID 12048196, 22493164, 25241761, 16189514]; Ubb [HINT, HPRD; PMID 15218035, 29053960, 36243803]; Ubc [BioGRID, HINT, IntAct, Lit-BM-17, SPIKE; PMID 22194841, 17318174, 18931663, 23259674]; Ube2d1 [BioGRID, HINT, HuRI, InnateDB, IntAct, Lit-BM-17, SPIKE; PMID 17318174, 15218035, 15300255, 15749826, 21113135, 22304967, 22825849, 24975362, 29678905, 19549727, 32296183, 12525502]; Ube2d2 [HINT, Lit-BM-17, SPIKE; PMID 11724934, 21113135, 23259674, 25801170, 27569044, 29020630, 12525502, 19549727]; Ube2d3 [HINT, InnateDB, Lit-BM-17, SPIKE; PMID 15200957, 21113135, 22185822, 23818254, 32994395, 15749826, 12525502, 19549727]; Ube2w [HINT, Lit-BM-17; PMID 21113135, 19549727]
- Binding partners, no direction known: Ube2wl1 [HINT, Lit-BM-17; PMID 21113135, 19549727]; Vps37c [HuRI, InnateDB, IntAct; PMID 25416956, 31515488, 32296183]; [this gene product] [BioGRID, HINT, HPRD, InnateDB, IntAct, Lit-BM-17; PMID 25619915, 27865841, 32788347, 11175744, 11724934, 11927604, 12048196, 14576775, 16338389, 17336535, 17560374, 17698078, 18570872, 18851976, 18992220, 19273858, 19393243, 19492850, 21113135, 22825849, 23166698, 23259674, 23298277, 23999295, 24093940, 24975362, 25695766, 25801170, 29053960, 29695633, 30055105, 30091600, 31011505, 34247143, 36243803, 37262387, 16189514, 15078891, 27107012, 31515488, 11602612, 19549727]

Target: Xiap
Identifier: Q9R0I6
Protein name: E3 ubiquitin-protein ligase XIAP